Reactions with no subsystem in Lachancea thermotolerans (part 16 of 18)
Subsystem of ecModel_batch_improved (Yeast-Species-GEMs, ec_Lachancea_thermotolerans_GEM), a genome-scale metabolic model of Lachancea thermotolerans. It holds 3504 reactions and 642 genes.

reaction | equation | compartment | EC | gene rule | PMID
1-phosphatidyl-1D-myo-inositol (1-16:1, 2-18:1) transport, ER membrane-vacuolar membrane (reversible) | 1-phosphatidyl-1D-myo-inositol (1-16:1, 2-18:1) [vacuolar membrane] -> 1-phosphatidyl-1D-myo-inositol (1-16:1, 2-18:1) [endoplasmic reticulum membrane] | several | - | - | -
1-phosphatidyl-1D-myo-inositol (1-16:1, 2-18:1) transport, ER membrane-cell envelope | 1-phosphatidyl-1D-myo-inositol (1-16:1, 2-18:1) [endoplasmic reticulum membrane] -> 1-phosphatidyl-1D-myo-inositol (1-16:1, 2-18:1) [cell envelope] | several | - | - | -
1-phosphatidyl-1D-myo-inositol (1-16:1, 2-18:1) transport, ER membrane-cell envelope (reversible) | 1-phosphatidyl-1D-myo-inositol (1-16:1, 2-18:1) [cell envelope] -> 1-phosphatidyl-1D-myo-inositol (1-16:1, 2-18:1) [endoplasmic reticulum membrane] | several | - | - | -
1-phosphatidyl-1D-myo-inositol (1-16:1, 2-18:1) transport, ER membrane-nucleus | 1-phosphatidyl-1D-myo-inositol (1-16:1, 2-18:1) [endoplasmic reticulum membrane] -> 1-phosphatidyl-1D-myo-inositol (1-16:1, 2-18:1) [nucleus] | several | - | - | -
1-phosphatidyl-1D-myo-inositol (1-16:1, 2-18:1) transport, ER membrane-nucleus (reversible) | 1-phosphatidyl-1D-myo-inositol (1-16:1, 2-18:1) [nucleus] -> 1-phosphatidyl-1D-myo-inositol (1-16:1, 2-18:1) [endoplasmic reticulum membrane] | several | - | - | -
1-phosphatidyl-1D-myo-inositol (1-16:1, 2-18:1) transport, cytoplasm-ER membrane (reversible) | 1-phosphatidyl-1D-myo-inositol (1-16:1, 2-18:1) [endoplasmic reticulum membrane] -> 1-phosphatidyl-1D-myo-inositol (1-16:1, 2-18:1) [cytoplasm] | several | - | - | -
1-phosphatidyl-1D-myo-inositol (1-18:1, 2-18:1) transport, cytoplasm-ER membrane | 1-phosphatidyl-1D-myo-inositol (1-18:1, 2-18:1) [cytoplasm] -> 1-phosphatidyl-1D-myo-inositol (1-18:1, 2-18:1) [endoplasmic reticulum membrane] | several | - | - | -
1-phosphatidyl-1D-myo-inositol (1-18:1, 2-18:1) transport, ER membrane-Golgi membrane | 1-phosphatidyl-1D-myo-inositol (1-18:1, 2-18:1) [endoplasmic reticulum membrane] -> 1-phosphatidyl-1D-myo-inositol (1-18:1, 2-18:1) [Golgi membrane] | several | - | - | -
1-phosphatidyl-1D-myo-inositol (1-18:1, 2-18:1) transport, ER membrane-Golgi membrane (reversible) | 1-phosphatidyl-1D-myo-inositol (1-18:1, 2-18:1) [Golgi membrane] -> 1-phosphatidyl-1D-myo-inositol (1-18:1, 2-18:1) [endoplasmic reticulum membrane] | several | - | - | -
1-phosphatidyl-1D-myo-inositol (1-18:1, 2-18:1) transport, ER membrane-vacuolar membrane | 1-phosphatidyl-1D-myo-inositol (1-18:1, 2-18:1) [endoplasmic reticulum membrane] -> 1-phosphatidyl-1D-myo-inositol (1-18:1, 2-18:1) [vacuolar membrane] | several | - | - | -
1-phosphatidyl-1D-myo-inositol (1-18:1, 2-18:1) transport, ER membrane-vacuolar membrane (reversible) | 1-phosphatidyl-1D-myo-inositol (1-18:1, 2-18:1) [vacuolar membrane] -> 1-phosphatidyl-1D-myo-inositol (1-18:1, 2-18:1) [endoplasmic reticulum membrane] | several | - | - | -
1-phosphatidyl-1D-myo-inositol (1-18:1, 2-18:1) transport, ER membrane-cell envelope | 1-phosphatidyl-1D-myo-inositol (1-18:1, 2-18:1) [endoplasmic reticulum membrane] -> 1-phosphatidyl-1D-myo-inositol (1-18:1, 2-18:1) [cell envelope] | several | - | - | -
1-phosphatidyl-1D-myo-inositol (1-18:1, 2-18:1) transport, ER membrane-cell envelope (reversible) | 1-phosphatidyl-1D-myo-inositol (1-18:1, 2-18:1) [cell envelope] -> 1-phosphatidyl-1D-myo-inositol (1-18:1, 2-18:1) [endoplasmic reticulum membrane] | several | - | - | -
1-phosphatidyl-1D-myo-inositol (1-18:1, 2-18:1) transport, ER membrane-nucleus | 1-phosphatidyl-1D-myo-inositol (1-18:1, 2-18:1) [endoplasmic reticulum membrane] -> 1-phosphatidyl-1D-myo-inositol (1-18:1, 2-18:1) [nucleus] | several | - | - | -
1-phosphatidyl-1D-myo-inositol (1-18:1, 2-18:1) transport, ER membrane-nucleus (reversible) | 1-phosphatidyl-1D-myo-inositol (1-18:1, 2-18:1) [nucleus] -> 1-phosphatidyl-1D-myo-inositol (1-18:1, 2-18:1) [endoplasmic reticulum membrane] | several | - | - | -
1-phosphatidyl-1D-myo-inositol (1-18:1, 2-18:1) transport, cytoplasm-ER membrane (reversible) | 1-phosphatidyl-1D-myo-inositol (1-18:1, 2-18:1) [endoplasmic reticulum membrane] -> 1-phosphatidyl-1D-myo-inositol (1-18:1, 2-18:1) [cytoplasm] | several | - | - | -
1-phosphatidyl-1D-myo-inositol 4,5-bisphosphate (1-16:0, 2-16:1) transport, cell envelope-cytoplasm | 1-phosphatidyl-1D-myo-inositol 4,5-bisphosphate (1-16:0, 2-16:1) [cell envelope] -> 1-phosphatidyl-1D-myo-inositol 4,5-bisphosphate (1-16:0, 2-16:1) [cytoplasm] | several | - | - | -
1-phosphatidyl-1D-myo-inositol 4,5-bisphosphate (1-16:0, 2-16:1) transport, cell envelope-cytoplasm (reversible) | 1-phosphatidyl-1D-myo-inositol 4,5-bisphosphate (1-16:0, 2-16:1) [cytoplasm] -> 1-phosphatidyl-1D-myo-inositol 4,5-bisphosphate (1-16:0, 2-16:1) [cell envelope] | several | - | - | -
1-phosphatidyl-1D-myo-inositol 4,5-bisphosphate (1-16:0, 2-16:1) transport, cell envelope-ER membrane | 1-phosphatidyl-1D-myo-inositol 4,5-bisphosphate (1-16:0, 2-16:1) [cell envelope] -> 1-phosphatidyl-1D-myo-inositol 4,5-bisphosphate (1-16:0, 2-16:1) [endoplasmic reticulum membrane] | several | - | - | -
1-phosphatidyl-1D-myo-inositol 4,5-bisphosphate (1-16:0, 2-16:1) transport, cell envelope-ER membrane (reversible) | 1-phosphatidyl-1D-myo-inositol 4,5-bisphosphate (1-16:0, 2-16:1) [endoplasmic reticulum membrane] -> 1-phosphatidyl-1D-myo-inositol 4,5-bisphosphate (1-16:0, 2-16:1) [cell envelope] | several | - | - | -
1-phosphatidyl-1D-myo-inositol 4,5-bisphosphate (1-16:0, 2-16:1) transport, nucleus-cytoplasm (reversible) | 1-phosphatidyl-1D-myo-inositol 4,5-bisphosphate (1-16:0, 2-16:1) [cytoplasm] -> 1-phosphatidyl-1D-myo-inositol 4,5-bisphosphate (1-16:0, 2-16:1) [nucleus] | several | - | - | -
1-phosphatidyl-1D-myo-inositol 4,5-bisphosphate (1-16:0, 2-16:1) transport, nucleus-cytoplasm | 1-phosphatidyl-1D-myo-inositol 4,5-bisphosphate (1-16:0, 2-16:1) [nucleus] -> 1-phosphatidyl-1D-myo-inositol 4,5-bisphosphate (1-16:0, 2-16:1) [cytoplasm] | several | - | - | -
1-phosphatidyl-1D-myo-inositol 4,5-bisphosphate (1-16:1, 2-16:1) transport, cell envelope-cytoplasm | 1-phosphatidyl-1D-myo-inositol 4,5-bisphosphate (1-16:1, 2-16:1) [cell envelope] -> 1-phosphatidyl-1D-myo-inositol 4,5-bisphosphate (1-16:1, 2-16:1) [cytoplasm] | several | - | - | -
1-phosphatidyl-1D-myo-inositol 4,5-bisphosphate (1-16:1, 2-16:1) transport, cell envelope-cytoplasm (reversible) | 1-phosphatidyl-1D-myo-inositol 4,5-bisphosphate (1-16:1, 2-16:1) [cytoplasm] -> 1-phosphatidyl-1D-myo-inositol 4,5-bisphosphate (1-16:1, 2-16:1) [cell envelope] | several | - | - | -
1-phosphatidyl-1D-myo-inositol 4,5-bisphosphate (1-16:1, 2-16:1) transport, cell envelope-ER membrane | 1-phosphatidyl-1D-myo-inositol 4,5-bisphosphate (1-16:1, 2-16:1) [cell envelope] -> 1-phosphatidyl-1D-myo-inositol 4,5-bisphosphate (1-16:1, 2-16:1) [endoplasmic reticulum membrane] | several | - | - | -
1-phosphatidyl-1D-myo-inositol 4,5-bisphosphate (1-16:1, 2-16:1) transport, cell envelope-ER membrane (reversible) | 1-phosphatidyl-1D-myo-inositol 4,5-bisphosphate (1-16:1, 2-16:1) [endoplasmic reticulum membrane] -> 1-phosphatidyl-1D-myo-inositol 4,5-bisphosphate (1-16:1, 2-16:1) [cell envelope] | several | - | - | -
1-phosphatidyl-1D-myo-inositol 4,5-bisphosphate (1-16:1, 2-16:1) transport, nucleus-cytoplasm (reversible) | 1-phosphatidyl-1D-myo-inositol 4,5-bisphosphate (1-16:1, 2-16:1) [cytoplasm] -> 1-phosphatidyl-1D-myo-inositol 4,5-bisphosphate (1-16:1, 2-16:1) [nucleus] | several | - | - | -
1-phosphatidyl-1D-myo-inositol 4,5-bisphosphate (1-16:1, 2-16:1) transport, nucleus-cytoplasm | 1-phosphatidyl-1D-myo-inositol 4,5-bisphosphate (1-16:1, 2-16:1) [nucleus] -> 1-phosphatidyl-1D-myo-inositol 4,5-bisphosphate (1-16:1, 2-16:1) [cytoplasm] | several | - | - | -
1-phosphatidyl-1D-myo-inositol 4,5-bisphosphate (1-18:0, 2-16:1) transport, cell envelope-cytoplasm | 1-phosphatidyl-1D-myo-inositol 4,5-bisphosphate (1-18:0, 2-16:1) [cell envelope] -> 1-phosphatidyl-1D-myo-inositol 4,5-bisphosphate (1-18:0, 2-16:1) [cytoplasm] | several | - | - | -
1-phosphatidyl-1D-myo-inositol 4,5-bisphosphate (1-18:0, 2-16:1) transport, cell envelope-cytoplasm (reversible) | 1-phosphatidyl-1D-myo-inositol 4,5-bisphosphate (1-18:0, 2-16:1) [cytoplasm] -> 1-phosphatidyl-1D-myo-inositol 4,5-bisphosphate (1-18:0, 2-16:1) [cell envelope] | several | - | - | -
1-phosphatidyl-1D-myo-inositol 4,5-bisphosphate (1-18:0, 2-16:1) transport, cell envelope-ER membrane | 1-phosphatidyl-1D-myo-inositol 4,5-bisphosphate (1-18:0, 2-16:1) [cell envelope] -> 1-phosphatidyl-1D-myo-inositol 4,5-bisphosphate (1-18:0, 2-16:1) [endoplasmic reticulum membrane] | several | - | - | -
1-phosphatidyl-1D-myo-inositol 4,5-bisphosphate (1-18:0, 2-16:1) transport, cell envelope-ER membrane (reversible) | 1-phosphatidyl-1D-myo-inositol 4,5-bisphosphate (1-18:0, 2-16:1) [endoplasmic reticulum membrane] -> 1-phosphatidyl-1D-myo-inositol 4,5-bisphosphate (1-18:0, 2-16:1) [cell envelope] | several | - | - | -
1-phosphatidyl-1D-myo-inositol 4,5-bisphosphate (1-18:0, 2-16:1) transport, nucleus-cytoplasm (reversible) | 1-phosphatidyl-1D-myo-inositol 4,5-bisphosphate (1-18:0, 2-16:1) [cytoplasm] -> 1-phosphatidyl-1D-myo-inositol 4,5-bisphosphate (1-18:0, 2-16:1) [nucleus] | several | - | - | -
1-phosphatidyl-1D-myo-inositol 4,5-bisphosphate (1-18:0, 2-16:1) transport, nucleus-cytoplasm | 1-phosphatidyl-1D-myo-inositol 4,5-bisphosphate (1-18:0, 2-16:1) [nucleus] -> 1-phosphatidyl-1D-myo-inositol 4,5-bisphosphate (1-18:0, 2-16:1) [cytoplasm] | several | - | - | -
1-phosphatidyl-1D-myo-inositol 4,5-bisphosphate (1-18:1, 2-16:1) transport, cell envelope-cytoplasm | 1-phosphatidyl-1D-myo-inositol 4,5-bisphosphate (1-18:1, 2-16:1) [cell envelope] -> 1-phosphatidyl-1D-myo-inositol 4,5-bisphosphate (1-18:1, 2-16:1) [cytoplasm] | several | - | - | -
1-phosphatidyl-1D-myo-inositol 4,5-bisphosphate (1-18:1, 2-16:1) transport, cell envelope-cytoplasm (reversible) | 1-phosphatidyl-1D-myo-inositol 4,5-bisphosphate (1-18:1, 2-16:1) [cytoplasm] -> 1-phosphatidyl-1D-myo-inositol 4,5-bisphosphate (1-18:1, 2-16:1) [cell envelope] | several | - | - | -
1-phosphatidyl-1D-myo-inositol 4,5-bisphosphate (1-18:1, 2-16:1) transport, cell envelope-ER membrane | 1-phosphatidyl-1D-myo-inositol 4,5-bisphosphate (1-18:1, 2-16:1) [cell envelope] -> 1-phosphatidyl-1D-myo-inositol 4,5-bisphosphate (1-18:1, 2-16:1) [endoplasmic reticulum membrane] | several | - | - | -
1-phosphatidyl-1D-myo-inositol 4,5-bisphosphate (1-18:1, 2-16:1) transport, cell envelope-ER membrane (reversible) | 1-phosphatidyl-1D-myo-inositol 4,5-bisphosphate (1-18:1, 2-16:1) [endoplasmic reticulum membrane] -> 1-phosphatidyl-1D-myo-inositol 4,5-bisphosphate (1-18:1, 2-16:1) [cell envelope] | several | - | - | -
1-phosphatidyl-1D-myo-inositol 4,5-bisphosphate (1-18:1, 2-16:1) transport, nucleus-cytoplasm (reversible) | 1-phosphatidyl-1D-myo-inositol 4,5-bisphosphate (1-18:1, 2-16:1) [cytoplasm] -> 1-phosphatidyl-1D-myo-inositol 4,5-bisphosphate (1-18:1, 2-16:1) [nucleus] | several | - | - | -
1-phosphatidyl-1D-myo-inositol 4,5-bisphosphate (1-18:1, 2-16:1) transport, nucleus-cytoplasm | 1-phosphatidyl-1D-myo-inositol 4,5-bisphosphate (1-18:1, 2-16:1) [nucleus] -> 1-phosphatidyl-1D-myo-inositol 4,5-bisphosphate (1-18:1, 2-16:1) [cytoplasm] | several | - | - | -
1-phosphatidyl-1D-myo-inositol 4,5-bisphosphate (1-16:0, 2-18:1) transport, cell envelope-cytoplasm | 1-phosphatidyl-1D-myo-inositol 4,5-bisphosphate (1-16:0, 2-18:1) [cell envelope] -> 1-phosphatidyl-1D-myo-inositol 4,5-bisphosphate (1-16:0, 2-18:1) [cytoplasm] | several | - | - | -
1-phosphatidyl-1D-myo-inositol 4,5-bisphosphate (1-16:0, 2-18:1) transport, cell envelope-cytoplasm (reversible) | 1-phosphatidyl-1D-myo-inositol 4,5-bisphosphate (1-16:0, 2-18:1) [cytoplasm] -> 1-phosphatidyl-1D-myo-inositol 4,5-bisphosphate (1-16:0, 2-18:1) [cell envelope] | several | - | - | -
1-phosphatidyl-1D-myo-inositol 4,5-bisphosphate (1-16:0, 2-18:1) transport, cell envelope-ER membrane | 1-phosphatidyl-1D-myo-inositol 4,5-bisphosphate (1-16:0, 2-18:1) [cell envelope] -> 1-phosphatidyl-1D-myo-inositol 4,5-bisphosphate (1-16:0, 2-18:1) [endoplasmic reticulum membrane] | several | - | - | -
1-phosphatidyl-1D-myo-inositol 4,5-bisphosphate (1-16:0, 2-18:1) transport, cell envelope-ER membrane (reversible) | 1-phosphatidyl-1D-myo-inositol 4,5-bisphosphate (1-16:0, 2-18:1) [endoplasmic reticulum membrane] -> 1-phosphatidyl-1D-myo-inositol 4,5-bisphosphate (1-16:0, 2-18:1) [cell envelope] | several | - | - | -
1-phosphatidyl-1D-myo-inositol 4,5-bisphosphate (1-16:0, 2-18:1) transport, nucleus-cytoplasm (reversible) | 1-phosphatidyl-1D-myo-inositol 4,5-bisphosphate (1-16:0, 2-18:1) [cytoplasm] -> 1-phosphatidyl-1D-myo-inositol 4,5-bisphosphate (1-16:0, 2-18:1) [nucleus] | several | - | - | -
1-phosphatidyl-1D-myo-inositol 4,5-bisphosphate (1-16:0, 2-18:1) transport, nucleus-cytoplasm | 1-phosphatidyl-1D-myo-inositol 4,5-bisphosphate (1-16:0, 2-18:1) [nucleus] -> 1-phosphatidyl-1D-myo-inositol 4,5-bisphosphate (1-16:0, 2-18:1) [cytoplasm] | several | - | - | -
1-phosphatidyl-1D-myo-inositol 4,5-bisphosphate (1-16:1, 2-18:1) transport, cell envelope-cytoplasm | 1-phosphatidyl-1D-myo-inositol 4,5-bisphosphate (1-16:1, 2-18:1) [cell envelope] -> 1-phosphatidyl-1D-myo-inositol 4,5-bisphosphate (1-16:1, 2-18:1) [cytoplasm] | several | - | - | -
1-phosphatidyl-1D-myo-inositol 4,5-bisphosphate (1-16:1, 2-18:1) transport, cell envelope-cytoplasm (reversible) | 1-phosphatidyl-1D-myo-inositol 4,5-bisphosphate (1-16:1, 2-18:1) [cytoplasm] -> 1-phosphatidyl-1D-myo-inositol 4,5-bisphosphate (1-16:1, 2-18:1) [cell envelope] | several | - | - | -
1-phosphatidyl-1D-myo-inositol 4,5-bisphosphate (1-16:1, 2-18:1) transport, cell envelope-ER membrane | 1-phosphatidyl-1D-myo-inositol 4,5-bisphosphate (1-16:1, 2-18:1) [cell envelope] -> 1-phosphatidyl-1D-myo-inositol 4,5-bisphosphate (1-16:1, 2-18:1) [endoplasmic reticulum membrane] | several | - | - | -
1-phosphatidyl-1D-myo-inositol 4,5-bisphosphate (1-16:1, 2-18:1) transport, cell envelope-ER membrane (reversible) | 1-phosphatidyl-1D-myo-inositol 4,5-bisphosphate (1-16:1, 2-18:1) [endoplasmic reticulum membrane] -> 1-phosphatidyl-1D-myo-inositol 4,5-bisphosphate (1-16:1, 2-18:1) [cell envelope] | several | - | - | -
1-phosphatidyl-1D-myo-inositol 4,5-bisphosphate (1-16:1, 2-18:1) transport, nucleus-cytoplasm (reversible) | 1-phosphatidyl-1D-myo-inositol 4,5-bisphosphate (1-16:1, 2-18:1) [cytoplasm] -> 1-phosphatidyl-1D-myo-inositol 4,5-bisphosphate (1-16:1, 2-18:1) [nucleus] | several | - | - | -
1-phosphatidyl-1D-myo-inositol 4,5-bisphosphate (1-16:1, 2-18:1) transport, nucleus-cytoplasm | 1-phosphatidyl-1D-myo-inositol 4,5-bisphosphate (1-16:1, 2-18:1) [nucleus] -> 1-phosphatidyl-1D-myo-inositol 4,5-bisphosphate (1-16:1, 2-18:1) [cytoplasm] | several | - | - | -
1-phosphatidyl-1D-myo-inositol 4,5-bisphosphate (1-18:0, 2-18:1) transport, cell envelope-cytoplasm | 1-phosphatidyl-1D-myo-inositol 4,5-bisphosphate (1-18:0, 2-18:1) [cell envelope] -> 1-phosphatidyl-1D-myo-inositol 4,5-bisphosphate (1-18:0, 2-18:1) [cytoplasm] | several | - | - | -
1-phosphatidyl-1D-myo-inositol 4,5-bisphosphate (1-18:0, 2-18:1) transport, cell envelope-cytoplasm (reversible) | 1-phosphatidyl-1D-myo-inositol 4,5-bisphosphate (1-18:0, 2-18:1) [cytoplasm] -> 1-phosphatidyl-1D-myo-inositol 4,5-bisphosphate (1-18:0, 2-18:1) [cell envelope] | several | - | - | -
1-phosphatidyl-1D-myo-inositol 4,5-bisphosphate (1-18:0, 2-18:1) transport, cell envelope-ER membrane | 1-phosphatidyl-1D-myo-inositol 4,5-bisphosphate (1-18:0, 2-18:1) [cell envelope] -> 1-phosphatidyl-1D-myo-inositol 4,5-bisphosphate (1-18:0, 2-18:1) [endoplasmic reticulum membrane] | several | - | - | -
1-phosphatidyl-1D-myo-inositol 4,5-bisphosphate (1-18:0, 2-18:1) transport, cell envelope-ER membrane (reversible) | 1-phosphatidyl-1D-myo-inositol 4,5-bisphosphate (1-18:0, 2-18:1) [endoplasmic reticulum membrane] -> 1-phosphatidyl-1D-myo-inositol 4,5-bisphosphate (1-18:0, 2-18:1) [cell envelope] | several | - | - | -
1-phosphatidyl-1D-myo-inositol 4,5-bisphosphate (1-18:0, 2-18:1) transport, nucleus-cytoplasm (reversible) | 1-phosphatidyl-1D-myo-inositol 4,5-bisphosphate (1-18:0, 2-18:1) [cytoplasm] -> 1-phosphatidyl-1D-myo-inositol 4,5-bisphosphate (1-18:0, 2-18:1) [nucleus] | several | - | - | -
1-phosphatidyl-1D-myo-inositol 4,5-bisphosphate (1-18:0, 2-18:1) transport, nucleus-cytoplasm | 1-phosphatidyl-1D-myo-inositol 4,5-bisphosphate (1-18:0, 2-18:1) [nucleus] -> 1-phosphatidyl-1D-myo-inositol 4,5-bisphosphate (1-18:0, 2-18:1) [cytoplasm] | several | - | - | -
1-phosphatidyl-1D-myo-inositol 4,5-bisphosphate (1-18:1, 2-18:1) transport, cell envelope-cytoplasm | 1-phosphatidyl-1D-myo-inositol 4,5-bisphosphate (1-18:1, 2-18:1) [cell envelope] -> 1-phosphatidyl-1D-myo-inositol 4,5-bisphosphate (1-18:1, 2-18:1) [cytoplasm] | several | - | - | -
1-phosphatidyl-1D-myo-inositol 4,5-bisphosphate (1-18:1, 2-18:1) transport, cell envelope-cytoplasm (reversible) | 1-phosphatidyl-1D-myo-inositol 4,5-bisphosphate (1-18:1, 2-18:1) [cytoplasm] -> 1-phosphatidyl-1D-myo-inositol 4,5-bisphosphate (1-18:1, 2-18:1) [cell envelope] | several | - | - | -
1-phosphatidyl-1D-myo-inositol 4,5-bisphosphate (1-18:1, 2-18:1) transport, cell envelope-ER membrane | 1-phosphatidyl-1D-myo-inositol 4,5-bisphosphate (1-18:1, 2-18:1) [cell envelope] -> 1-phosphatidyl-1D-myo-inositol 4,5-bisphosphate (1-18:1, 2-18:1) [endoplasmic reticulum membrane] | several | - | - | -
1-phosphatidyl-1D-myo-inositol 4,5-bisphosphate (1-18:1, 2-18:1) transport, cell envelope-ER membrane (reversible) | 1-phosphatidyl-1D-myo-inositol 4,5-bisphosphate (1-18:1, 2-18:1) [endoplasmic reticulum membrane] -> 1-phosphatidyl-1D-myo-inositol 4,5-bisphosphate (1-18:1, 2-18:1) [cell envelope] | several | - | - | -
1-phosphatidyl-1D-myo-inositol 4,5-bisphosphate (1-18:1, 2-18:1) transport, nucleus-cytoplasm (reversible) | 1-phosphatidyl-1D-myo-inositol 4,5-bisphosphate (1-18:1, 2-18:1) [cytoplasm] -> 1-phosphatidyl-1D-myo-inositol 4,5-bisphosphate (1-18:1, 2-18:1) [nucleus] | several | - | - | -
1-phosphatidyl-1D-myo-inositol 4,5-bisphosphate (1-18:1, 2-18:1) transport, nucleus-cytoplasm | 1-phosphatidyl-1D-myo-inositol 4,5-bisphosphate (1-18:1, 2-18:1) [nucleus] -> 1-phosphatidyl-1D-myo-inositol 4,5-bisphosphate (1-18:1, 2-18:1) [cytoplasm] | several | - | - | -
1-phosphatidyl-1D-myo-inositol 4-phosphate (1-16:0, 2-16:1) transport, cell envelope-cytoplasm | 1-phosphatidyl-1D-myo-inositol 4-phosphate (1-16:0, 2-16:1) [cell envelope] -> 1-phosphatidyl-1D-myo-inositol 4-phosphate (1-16:0, 2-16:1) [cytoplasm] | several | - | - | -
1-phosphatidyl-1D-myo-inositol 4-phosphate (1-16:0, 2-16:1) transport, cell envelope-cytoplasm (reversible) | 1-phosphatidyl-1D-myo-inositol 4-phosphate (1-16:0, 2-16:1) [cytoplasm] -> 1-phosphatidyl-1D-myo-inositol 4-phosphate (1-16:0, 2-16:1) [cell envelope] | several | - | - | -
1-phosphatidyl-1D-myo-inositol 4-phosphate (1-16:0, 2-16:1) transport, cell envelope-ER membrane | 1-phosphatidyl-1D-myo-inositol 4-phosphate (1-16:0, 2-16:1) [cell envelope] -> 1-phosphatidyl-1D-myo-inositol 4-phosphate (1-16:0, 2-16:1) [endoplasmic reticulum membrane] | several | - | - | -
1-phosphatidyl-1D-myo-inositol 4-phosphate (1-16:0, 2-16:1) transport, cell envelope-ER membrane (reversible) | 1-phosphatidyl-1D-myo-inositol 4-phosphate (1-16:0, 2-16:1) [endoplasmic reticulum membrane] -> 1-phosphatidyl-1D-myo-inositol 4-phosphate (1-16:0, 2-16:1) [cell envelope] | several | - | - | -
1-phosphatidyl-1D-myo-inositol 4-phosphate (1-16:1, 2-16:1) transport, cell envelope-cytoplasm | 1-phosphatidyl-1D-myo-inositol 4-phosphate (1-16:1, 2-16:1) [cell envelope] -> 1-phosphatidyl-1D-myo-inositol 4-phosphate (1-16:1, 2-16:1) [cytoplasm] | several | - | - | -
1-phosphatidyl-1D-myo-inositol 4-phosphate (1-16:1, 2-16:1) transport, cell envelope-cytoplasm (reversible) | 1-phosphatidyl-1D-myo-inositol 4-phosphate (1-16:1, 2-16:1) [cytoplasm] -> 1-phosphatidyl-1D-myo-inositol 4-phosphate (1-16:1, 2-16:1) [cell envelope] | several | - | - | -
1-phosphatidyl-1D-myo-inositol 4-phosphate (1-16:1, 2-16:1) transport, cell envelope-ER membrane | 1-phosphatidyl-1D-myo-inositol 4-phosphate (1-16:1, 2-16:1) [cell envelope] -> 1-phosphatidyl-1D-myo-inositol 4-phosphate (1-16:1, 2-16:1) [endoplasmic reticulum membrane] | several | - | - | -
1-phosphatidyl-1D-myo-inositol 4-phosphate (1-16:1, 2-16:1) transport, cell envelope-ER membrane (reversible) | 1-phosphatidyl-1D-myo-inositol 4-phosphate (1-16:1, 2-16:1) [endoplasmic reticulum membrane] -> 1-phosphatidyl-1D-myo-inositol 4-phosphate (1-16:1, 2-16:1) [cell envelope] | several | - | - | -
1-phosphatidyl-1D-myo-inositol 4-phosphate (1-18:0, 2-16:1) transport, cell envelope-cytoplasm | 1-phosphatidyl-1D-myo-inositol 4-phosphate (1-18:0, 2-16:1) [cell envelope] -> 1-phosphatidyl-1D-myo-inositol 4-phosphate (1-18:0, 2-16:1) [cytoplasm] | several | - | - | -
1-phosphatidyl-1D-myo-inositol 4-phosphate (1-18:0, 2-16:1) transport, cell envelope-cytoplasm (reversible) | 1-phosphatidyl-1D-myo-inositol 4-phosphate (1-18:0, 2-16:1) [cytoplasm] -> 1-phosphatidyl-1D-myo-inositol 4-phosphate (1-18:0, 2-16:1) [cell envelope] | several | - | - | -
1-phosphatidyl-1D-myo-inositol 4-phosphate (1-18:0, 2-16:1) transport, cell envelope-ER membrane | 1-phosphatidyl-1D-myo-inositol 4-phosphate (1-18:0, 2-16:1) [cell envelope] -> 1-phosphatidyl-1D-myo-inositol 4-phosphate (1-18:0, 2-16:1) [endoplasmic reticulum membrane] | several | - | - | -
1-phosphatidyl-1D-myo-inositol 4-phosphate (1-18:0, 2-16:1) transport, cell envelope-ER membrane (reversible) | 1-phosphatidyl-1D-myo-inositol 4-phosphate (1-18:0, 2-16:1) [endoplasmic reticulum membrane] -> 1-phosphatidyl-1D-myo-inositol 4-phosphate (1-18:0, 2-16:1) [cell envelope] | several | - | - | -
1-phosphatidyl-1D-myo-inositol 4-phosphate (1-18:1, 2-16:1) transport, cell envelope-cytoplasm | 1-phosphatidyl-1D-myo-inositol 4-phosphate (1-18:1, 2-16:1) [cell envelope] -> 1-phosphatidyl-1D-myo-inositol 4-phosphate (1-18:1, 2-16:1) [cytoplasm] | several | - | - | -
1-phosphatidyl-1D-myo-inositol 4-phosphate (1-18:1, 2-16:1) transport, cell envelope-cytoplasm (reversible) | 1-phosphatidyl-1D-myo-inositol 4-phosphate (1-18:1, 2-16:1) [cytoplasm] -> 1-phosphatidyl-1D-myo-inositol 4-phosphate (1-18:1, 2-16:1) [cell envelope] | several | - | - | -
1-phosphatidyl-1D-myo-inositol 4-phosphate (1-18:1, 2-16:1) transport, cell envelope-ER membrane | 1-phosphatidyl-1D-myo-inositol 4-phosphate (1-18:1, 2-16:1) [cell envelope] -> 1-phosphatidyl-1D-myo-inositol 4-phosphate (1-18:1, 2-16:1) [endoplasmic reticulum membrane] | several | - | - | -
1-phosphatidyl-1D-myo-inositol 4-phosphate (1-18:1, 2-16:1) transport, cell envelope-ER membrane (reversible) | 1-phosphatidyl-1D-myo-inositol 4-phosphate (1-18:1, 2-16:1) [endoplasmic reticulum membrane] -> 1-phosphatidyl-1D-myo-inositol 4-phosphate (1-18:1, 2-16:1) [cell envelope] | several | - | - | -
1-phosphatidyl-1D-myo-inositol 4-phosphate (1-16:0, 2-18:1) transport, cell envelope-cytoplasm | 1-phosphatidyl-1D-myo-inositol 4-phosphate (1-16:0, 2-18:1) [cell envelope] -> 1-phosphatidyl-1D-myo-inositol 4-phosphate (1-16:0, 2-18:1) [cytoplasm] | several | - | - | -
1-phosphatidyl-1D-myo-inositol 4-phosphate (1-16:0, 2-18:1) transport, cell envelope-cytoplasm (reversible) | 1-phosphatidyl-1D-myo-inositol 4-phosphate (1-16:0, 2-18:1) [cytoplasm] -> 1-phosphatidyl-1D-myo-inositol 4-phosphate (1-16:0, 2-18:1) [cell envelope] | several | - | - | -
1-phosphatidyl-1D-myo-inositol 4-phosphate (1-16:0, 2-18:1) transport, cell envelope-ER membrane | 1-phosphatidyl-1D-myo-inositol 4-phosphate (1-16:0, 2-18:1) [cell envelope] -> 1-phosphatidyl-1D-myo-inositol 4-phosphate (1-16:0, 2-18:1) [endoplasmic reticulum membrane] | several | - | - | -
1-phosphatidyl-1D-myo-inositol 4-phosphate (1-16:0, 2-18:1) transport, cell envelope-ER membrane (reversible) | 1-phosphatidyl-1D-myo-inositol 4-phosphate (1-16:0, 2-18:1) [endoplasmic reticulum membrane] -> 1-phosphatidyl-1D-myo-inositol 4-phosphate (1-16:0, 2-18:1) [cell envelope] | several | - | - | -
1-phosphatidyl-1D-myo-inositol 4-phosphate (1-16:1, 2-18:1) transport, cell envelope-cytoplasm | 1-phosphatidyl-1D-myo-inositol 4-phosphate (1-16:1, 2-18:1) [cell envelope] -> 1-phosphatidyl-1D-myo-inositol 4-phosphate (1-16:1, 2-18:1) [cytoplasm] | several | - | - | -
1-phosphatidyl-1D-myo-inositol 4-phosphate (1-16:1, 2-18:1) transport, cell envelope-cytoplasm (reversible) | 1-phosphatidyl-1D-myo-inositol 4-phosphate (1-16:1, 2-18:1) [cytoplasm] -> 1-phosphatidyl-1D-myo-inositol 4-phosphate (1-16:1, 2-18:1) [cell envelope] | several | - | - | -
1-phosphatidyl-1D-myo-inositol 4-phosphate (1-16:1, 2-18:1) transport, cell envelope-ER membrane | 1-phosphatidyl-1D-myo-inositol 4-phosphate (1-16:1, 2-18:1) [cell envelope] -> 1-phosphatidyl-1D-myo-inositol 4-phosphate (1-16:1, 2-18:1) [endoplasmic reticulum membrane] | several | - | - | -
1-phosphatidyl-1D-myo-inositol 4-phosphate (1-16:1, 2-18:1) transport, cell envelope-ER membrane (reversible) | 1-phosphatidyl-1D-myo-inositol 4-phosphate (1-16:1, 2-18:1) [endoplasmic reticulum membrane] -> 1-phosphatidyl-1D-myo-inositol 4-phosphate (1-16:1, 2-18:1) [cell envelope] | several | - | - | -
1-phosphatidyl-1D-myo-inositol 4-phosphate (1-18:0, 2-18:1) transport, cell envelope-cytoplasm | 1-phosphatidyl-1D-myo-inositol 4-phosphate (1-18:0, 2-18:1) [cell envelope] -> 1-phosphatidyl-1D-myo-inositol 4-phosphate (1-18:0, 2-18:1) [cytoplasm] | several | - | - | -
1-phosphatidyl-1D-myo-inositol 4-phosphate (1-18:0, 2-18:1) transport, cell envelope-cytoplasm (reversible) | 1-phosphatidyl-1D-myo-inositol 4-phosphate (1-18:0, 2-18:1) [cytoplasm] -> 1-phosphatidyl-1D-myo-inositol 4-phosphate (1-18:0, 2-18:1) [cell envelope] | several | - | - | -
1-phosphatidyl-1D-myo-inositol 4-phosphate (1-18:0, 2-18:1) transport, cell envelope-ER membrane | 1-phosphatidyl-1D-myo-inositol 4-phosphate (1-18:0, 2-18:1) [cell envelope] -> 1-phosphatidyl-1D-myo-inositol 4-phosphate (1-18:0, 2-18:1) [endoplasmic reticulum membrane] | several | - | - | -
1-phosphatidyl-1D-myo-inositol 4-phosphate (1-18:0, 2-18:1) transport, cell envelope-ER membrane (reversible) | 1-phosphatidyl-1D-myo-inositol 4-phosphate (1-18:0, 2-18:1) [endoplasmic reticulum membrane] -> 1-phosphatidyl-1D-myo-inositol 4-phosphate (1-18:0, 2-18:1) [cell envelope] | several | - | - | -
1-phosphatidyl-1D-myo-inositol 4-phosphate (1-18:1, 2-18:1) transport, cell envelope-cytoplasm | 1-phosphatidyl-1D-myo-inositol 4-phosphate (1-18:1, 2-18:1) [cell envelope] -> 1-phosphatidyl-1D-myo-inositol 4-phosphate (1-18:1, 2-18:1) [cytoplasm] | several | - | - | -
1-phosphatidyl-1D-myo-inositol 4-phosphate (1-18:1, 2-18:1) transport, cell envelope-cytoplasm (reversible) | 1-phosphatidyl-1D-myo-inositol 4-phosphate (1-18:1, 2-18:1) [cytoplasm] -> 1-phosphatidyl-1D-myo-inositol 4-phosphate (1-18:1, 2-18:1) [cell envelope] | several | - | - | -
1-phosphatidyl-1D-myo-inositol 4-phosphate (1-18:1, 2-18:1) transport, cell envelope-ER membrane | 1-phosphatidyl-1D-myo-inositol 4-phosphate (1-18:1, 2-18:1) [cell envelope] -> 1-phosphatidyl-1D-myo-inositol 4-phosphate (1-18:1, 2-18:1) [endoplasmic reticulum membrane] | several | - | - | -
1-phosphatidyl-1D-myo-inositol 4-phosphate (1-18:1, 2-18:1) transport, cell envelope-ER membrane (reversible) | 1-phosphatidyl-1D-myo-inositol 4-phosphate (1-18:1, 2-18:1) [endoplasmic reticulum membrane] -> 1-phosphatidyl-1D-myo-inositol 4-phosphate (1-18:1, 2-18:1) [cell envelope] | several | - | - | -
1-phosphatidyl-1D-myo-inositol 3,5-bisphosphate (1-16:0, 2-16:1) transport, vacuolar membrane-cytoplasm | 1-phosphatidyl-1D-myo-inositol 3,5-bisphosphate (1-16:0, 2-16:1) [vacuolar membrane] -> 1-phosphatidyl-1D-myo-inositol 3,5-bisphosphate (1-16:0, 2-16:1) [cytoplasm] | several | - | - | -
1-phosphatidyl-1D-myo-inositol 3,5-bisphosphate (1-16:0, 2-16:1) transport, vacuolar membrane-cytoplasm (reversible) | 1-phosphatidyl-1D-myo-inositol 3,5-bisphosphate (1-16:0, 2-16:1) [cytoplasm] -> 1-phosphatidyl-1D-myo-inositol 3,5-bisphosphate (1-16:0, 2-16:1) [vacuolar membrane] | several | - | - | -
1-phosphatidyl-1D-myo-inositol 3,5-bisphosphate (1-16:0, 2-16:1) transport, vacuolar membrane-cell envelope | 1-phosphatidyl-1D-myo-inositol 3,5-bisphosphate (1-16:0, 2-16:1) [vacuolar membrane] -> 1-phosphatidyl-1D-myo-inositol 3,5-bisphosphate (1-16:0, 2-16:1) [cell envelope] | several | - | - | -
1-phosphatidyl-1D-myo-inositol 3,5-bisphosphate (1-16:0, 2-16:1) transport, vacuolar membrane-cell envelope (reversible) | 1-phosphatidyl-1D-myo-inositol 3,5-bisphosphate (1-16:0, 2-16:1) [cell envelope] -> 1-phosphatidyl-1D-myo-inositol 3,5-bisphosphate (1-16:0, 2-16:1) [vacuolar membrane] | several | - | - | -
1-phosphatidyl-1D-myo-inositol 3,5-bisphosphate (1-16:1, 2-16:1) transport, vacuolar membrane-cytoplasm | 1-phosphatidyl-1D-myo-inositol 3,5-bisphosphate (1-16:1, 2-16:1) [vacuolar membrane] -> 1-phosphatidyl-1D-myo-inositol 3,5-bisphosphate (1-16:1, 2-16:1) [cytoplasm] | several | - | - | -
1-phosphatidyl-1D-myo-inositol 3,5-bisphosphate (1-16:1, 2-16:1) transport, vacuolar membrane-cytoplasm (reversible) | 1-phosphatidyl-1D-myo-inositol 3,5-bisphosphate (1-16:1, 2-16:1) [cytoplasm] -> 1-phosphatidyl-1D-myo-inositol 3,5-bisphosphate (1-16:1, 2-16:1) [vacuolar membrane] | several | - | - | -
1-phosphatidyl-1D-myo-inositol 3,5-bisphosphate (1-16:1, 2-16:1) transport, vacuolar membrane-cell envelope | 1-phosphatidyl-1D-myo-inositol 3,5-bisphosphate (1-16:1, 2-16:1) [vacuolar membrane] -> 1-phosphatidyl-1D-myo-inositol 3,5-bisphosphate (1-16:1, 2-16:1) [cell envelope] | several | - | - | -
1-phosphatidyl-1D-myo-inositol 3,5-bisphosphate (1-16:1, 2-16:1) transport, vacuolar membrane-cell envelope (reversible) | 1-phosphatidyl-1D-myo-inositol 3,5-bisphosphate (1-16:1, 2-16:1) [cell envelope] -> 1-phosphatidyl-1D-myo-inositol 3,5-bisphosphate (1-16:1, 2-16:1) [vacuolar membrane] | several | - | - | -
1-phosphatidyl-1D-myo-inositol 3,5-bisphosphate (1-18:0, 2-16:1) transport, vacuolar membrane-cytoplasm | 1-phosphatidyl-1D-myo-inositol 3,5-bisphosphate (1-18:0, 2-16:1) [vacuolar membrane] -> 1-phosphatidyl-1D-myo-inositol 3,5-bisphosphate (1-18:0, 2-16:1) [cytoplasm] | several | - | - | -
1-phosphatidyl-1D-myo-inositol 3,5-bisphosphate (1-18:0, 2-16:1) transport, vacuolar membrane-cytoplasm (reversible) | 1-phosphatidyl-1D-myo-inositol 3,5-bisphosphate (1-18:0, 2-16:1) [cytoplasm] -> 1-phosphatidyl-1D-myo-inositol 3,5-bisphosphate (1-18:0, 2-16:1) [vacuolar membrane] | several | - | - | -
1-phosphatidyl-1D-myo-inositol 3,5-bisphosphate (1-18:0, 2-16:1) transport, vacuolar membrane-cell envelope | 1-phosphatidyl-1D-myo-inositol 3,5-bisphosphate (1-18:0, 2-16:1) [vacuolar membrane] -> 1-phosphatidyl-1D-myo-inositol 3,5-bisphosphate (1-18:0, 2-16:1) [cell envelope] | several | - | - | -
1-phosphatidyl-1D-myo-inositol 3,5-bisphosphate (1-18:0, 2-16:1) transport, vacuolar membrane-cell envelope (reversible) | 1-phosphatidyl-1D-myo-inositol 3,5-bisphosphate (1-18:0, 2-16:1) [cell envelope] -> 1-phosphatidyl-1D-myo-inositol 3,5-bisphosphate (1-18:0, 2-16:1) [vacuolar membrane] | several | - | - | -
1-phosphatidyl-1D-myo-inositol 3,5-bisphosphate (1-18:1, 2-16:1) transport, vacuolar membrane-cytoplasm | 1-phosphatidyl-1D-myo-inositol 3,5-bisphosphate (1-18:1, 2-16:1) [vacuolar membrane] -> 1-phosphatidyl-1D-myo-inositol 3,5-bisphosphate (1-18:1, 2-16:1) [cytoplasm] | several | - | - | -
1-phosphatidyl-1D-myo-inositol 3,5-bisphosphate (1-18:1, 2-16:1) transport, vacuolar membrane-cytoplasm (reversible) | 1-phosphatidyl-1D-myo-inositol 3,5-bisphosphate (1-18:1, 2-16:1) [cytoplasm] -> 1-phosphatidyl-1D-myo-inositol 3,5-bisphosphate (1-18:1, 2-16:1) [vacuolar membrane] | several | - | - | -
1-phosphatidyl-1D-myo-inositol 3,5-bisphosphate (1-18:1, 2-16:1) transport, vacuolar membrane-cell envelope | 1-phosphatidyl-1D-myo-inositol 3,5-bisphosphate (1-18:1, 2-16:1) [vacuolar membrane] -> 1-phosphatidyl-1D-myo-inositol 3,5-bisphosphate (1-18:1, 2-16:1) [cell envelope] | several | - | - | -
1-phosphatidyl-1D-myo-inositol 3,5-bisphosphate (1-18:1, 2-16:1) transport, vacuolar membrane-cell envelope (reversible) | 1-phosphatidyl-1D-myo-inositol 3,5-bisphosphate (1-18:1, 2-16:1) [cell envelope] -> 1-phosphatidyl-1D-myo-inositol 3,5-bisphosphate (1-18:1, 2-16:1) [vacuolar membrane] | several | - | - | -
1-phosphatidyl-1D-myo-inositol 3,5-bisphosphate (1-16:0, 2-18:1) transport, vacuolar membrane-cytoplasm | 1-phosphatidyl-1D-myo-inositol 3,5-bisphosphate (1-16:0, 2-18:1) [vacuolar membrane] -> 1-phosphatidyl-1D-myo-inositol 3,5-bisphosphate (1-16:0, 2-18:1) [cytoplasm] | several | - | - | -
1-phosphatidyl-1D-myo-inositol 3,5-bisphosphate (1-16:0, 2-18:1) transport, vacuolar membrane-cytoplasm (reversible) | 1-phosphatidyl-1D-myo-inositol 3,5-bisphosphate (1-16:0, 2-18:1) [cytoplasm] -> 1-phosphatidyl-1D-myo-inositol 3,5-bisphosphate (1-16:0, 2-18:1) [vacuolar membrane] | several | - | - | -
1-phosphatidyl-1D-myo-inositol 3,5-bisphosphate (1-16:0, 2-18:1) transport, vacuolar membrane-cell envelope | 1-phosphatidyl-1D-myo-inositol 3,5-bisphosphate (1-16:0, 2-18:1) [vacuolar membrane] -> 1-phosphatidyl-1D-myo-inositol 3,5-bisphosphate (1-16:0, 2-18:1) [cell envelope] | several | - | - | -
1-phosphatidyl-1D-myo-inositol 3,5-bisphosphate (1-16:0, 2-18:1) transport, vacuolar membrane-cell envelope (reversible) | 1-phosphatidyl-1D-myo-inositol 3,5-bisphosphate (1-16:0, 2-18:1) [cell envelope] -> 1-phosphatidyl-1D-myo-inositol 3,5-bisphosphate (1-16:0, 2-18:1) [vacuolar membrane] | several | - | - | -
1-phosphatidyl-1D-myo-inositol 3,5-bisphosphate (1-16:1, 2-18:1) transport, vacuolar membrane-cytoplasm | 1-phosphatidyl-1D-myo-inositol 3,5-bisphosphate (1-16:1, 2-18:1) [vacuolar membrane] -> 1-phosphatidyl-1D-myo-inositol 3,5-bisphosphate (1-16:1, 2-18:1) [cytoplasm] | several | - | - | -
1-phosphatidyl-1D-myo-inositol 3,5-bisphosphate (1-16:1, 2-18:1) transport, vacuolar membrane-cytoplasm (reversible) | 1-phosphatidyl-1D-myo-inositol 3,5-bisphosphate (1-16:1, 2-18:1) [cytoplasm] -> 1-phosphatidyl-1D-myo-inositol 3,5-bisphosphate (1-16:1, 2-18:1) [vacuolar membrane] | several | - | - | -
1-phosphatidyl-1D-myo-inositol 3,5-bisphosphate (1-16:1, 2-18:1) transport, vacuolar membrane-cell envelope | 1-phosphatidyl-1D-myo-inositol 3,5-bisphosphate (1-16:1, 2-18:1) [vacuolar membrane] -> 1-phosphatidyl-1D-myo-inositol 3,5-bisphosphate (1-16:1, 2-18:1) [cell envelope] | several | - | - | -
1-phosphatidyl-1D-myo-inositol 3,5-bisphosphate (1-16:1, 2-18:1) transport, vacuolar membrane-cell envelope (reversible) | 1-phosphatidyl-1D-myo-inositol 3,5-bisphosphate (1-16:1, 2-18:1) [cell envelope] -> 1-phosphatidyl-1D-myo-inositol 3,5-bisphosphate (1-16:1, 2-18:1) [vacuolar membrane] | several | - | - | -
1-phosphatidyl-1D-myo-inositol 3,5-bisphosphate (1-18:0, 2-18:1) transport, vacuolar membrane-cytoplasm | 1-phosphatidyl-1D-myo-inositol 3,5-bisphosphate (1-18:0, 2-18:1) [vacuolar membrane] -> 1-phosphatidyl-1D-myo-inositol 3,5-bisphosphate (1-18:0, 2-18:1) [cytoplasm] | several | - | - | -
1-phosphatidyl-1D-myo-inositol 3,5-bisphosphate (1-18:0, 2-18:1) transport, vacuolar membrane-cytoplasm (reversible) | 1-phosphatidyl-1D-myo-inositol 3,5-bisphosphate (1-18:0, 2-18:1) [cytoplasm] -> 1-phosphatidyl-1D-myo-inositol 3,5-bisphosphate (1-18:0, 2-18:1) [vacuolar membrane] | several | - | - | -
1-phosphatidyl-1D-myo-inositol 3,5-bisphosphate (1-18:0, 2-18:1) transport, vacuolar membrane-cell envelope | 1-phosphatidyl-1D-myo-inositol 3,5-bisphosphate (1-18:0, 2-18:1) [vacuolar membrane] -> 1-phosphatidyl-1D-myo-inositol 3,5-bisphosphate (1-18:0, 2-18:1) [cell envelope] | several | - | - | -
1-phosphatidyl-1D-myo-inositol 3,5-bisphosphate (1-18:0, 2-18:1) transport, vacuolar membrane-cell envelope (reversible) | 1-phosphatidyl-1D-myo-inositol 3,5-bisphosphate (1-18:0, 2-18:1) [cell envelope] -> 1-phosphatidyl-1D-myo-inositol 3,5-bisphosphate (1-18:0, 2-18:1) [vacuolar membrane] | several | - | - | -
1-phosphatidyl-1D-myo-inositol 3,5-bisphosphate (1-18:1, 2-18:1) transport, vacuolar membrane-cytoplasm | 1-phosphatidyl-1D-myo-inositol 3,5-bisphosphate (1-18:1, 2-18:1) [vacuolar membrane] -> 1-phosphatidyl-1D-myo-inositol 3,5-bisphosphate (1-18:1, 2-18:1) [cytoplasm] | several | - | - | -
1-phosphatidyl-1D-myo-inositol 3,5-bisphosphate (1-18:1, 2-18:1) transport, vacuolar membrane-cytoplasm (reversible) | 1-phosphatidyl-1D-myo-inositol 3,5-bisphosphate (1-18:1, 2-18:1) [cytoplasm] -> 1-phosphatidyl-1D-myo-inositol 3,5-bisphosphate (1-18:1, 2-18:1) [vacuolar membrane] | several | - | - | -